Lipoprotein biosynthesis (signal peptide cleavage) in Oceanicola granulosus HTCC2516

Class: Protein modification. Proteins placed by automatic annotation (unreviewed entries).

Other members. Genes: lspA (OG2516_10266, Q2CKF0)
